Organism: Elysia chlorotica. Proteins placed by automatic annotation (unreviewed entries).

Sub-pathway: D-glyceraldehyde 3-phosphate and glycerone phosphate from D-glucose
Step 1 of 4: hexokinase (EC 2.7.1.1); glucokinase (EC 2.7.1.2). Genes: EGW08_010432 (A0A433TJV7)
  D-glucose + ATP = D-glucose 6-phosphate + ADP + H(+) [RHEA:17825]
  a D-hexose + ATP = a D-hexose 6-phosphate + ADP + H(+) [RHEA:22740]
  D-fructose + ATP = D-fructose 6-phosphate + ADP + H(+) [RHEA:16125]
Step 1 of 4: hexokinase (EC 2.7.1.1); glucokinase (EC 2.7.1.2); mannokinase (EC 2.7.1.7). Genes: EGW08_021862 (A0A3S0ZAD3), EGW08_010944 (A0A3S0ZMM8), EGW08_002613 (A0A3S1A3D2)
  D-glucose + ATP = D-glucose 6-phosphate + ADP + H(+) [RHEA:17825]
  a D-hexose + ATP = a D-hexose 6-phosphate + ADP + H(+) [RHEA:22740]
  D-fructose + ATP = D-fructose 6-phosphate + ADP + H(+) [RHEA:16125]
  D-mannose + ATP = D-mannose 6-phosphate + ADP + H(+) [RHEA:11028]
Step 2 of 4: glucose-6-phosphate isomerase (EC 5.3.1.9). Genes: pgi (EGW08_000226, A0A433UE71)
  alpha-D-glucose 6-phosphate = beta-D-fructose 6-phosphate [RHEA:11816]
Step 3 of 4: 6-phosphofructokinase (EC 2.7.1.11). Genes: EGW08_003929 (A0A3S1BTF1), EGW08_006515 (A0A433TVW1), EGW08_004845 (A0A433U0M0), EGW08_003930 (A0A433U395)
  beta-D-fructose 6-phosphate + ATP = beta-D-fructose 1,6-bisphosphate + ADP + H(+) [RHEA:16109]
Step 4 of 4: fructose-bisphosphate aldolase (EC 4.1.2.13). Genes: EGW08_002585 (A0A3S1BJC0)
  beta-D-fructose 1,6-bisphosphate = D-glyceraldehyde 3-phosphate + dihydroxyacetone phosphate [RHEA:14729]

Sub-pathway: D-glyceraldehyde 3-phosphate from glycerone phosphate
Step 1 of 1: triose-phosphate isomerase (EC 5.3.1.1). Genes: EGW08_012181 (A0A3S0ZJ02)
  D-glyceraldehyde 3-phosphate = dihydroxyacetone phosphate [RHEA:18585]

Sub-pathway: pyruvate from D-glyceraldehyde 3-phosphate
Step 1 of 5: glyceraldehyde-3-phosphate dehydrogenase (phosphorylating) (EC 1.2.1.12); glyceraldehyde-3-phosphate dehydrogenase (NAD(P)(+)) (phosphorylating) (EC 1.2.1.59). Genes: EGW08_018031 (A0A3S1B7Z2), EGW08_022033 (A0A433SM07)
  D-glyceraldehyde 3-phosphate + phosphate + NAD(+) = (2R)-3-phospho-glyceroyl phosphate + NADH + H(+) [RHEA:10300]
Step 1 of 5: glyceraldehyde-3-phosphate dehydrogenase (phosphorylating) (EC 1.2.1.12); glyceraldehyde-3-phosphate dehydrogenase (NAD(P)(+)) (phosphorylating) (EC 1.2.1.59). Genes: EGW08_023184 (A0A433SJA7)
  D-glyceraldehyde 3-phosphate + phosphate + NAD(+) = (2R)-3-phospho-glyceroyl phosphate + NADH + H(+) [RHEA:10300]
  D-glyceraldehyde 3-phosphate + phosphate + NADP(+) = (2R)-3-phospho-glyceroyl phosphate + NADPH + H(+) [RHEA:10296]
Step 2 of 5: phosphoglycerate kinase (EC 2.7.2.3). Genes: EGW08_003422 (A0A3S1A2B5), EGW08_003421 (A0A3S1AD24), EGW08_006702 (A0A3S1BD54), EGW08_003420 (A0A433U4S5), EGW08_000662 (A0A433UCE4)
  (2R)-3-phosphoglycerate + ATP = (2R)-3-phospho-glyceroyl phosphate + ADP [RHEA:14801]
Step 4 of 5: phosphopyruvate hydratase (EC 4.2.1.11). Genes: EGW08_001313 (A0A3S1AFZ5)
  (2R)-2-phosphoglycerate = phosphoenolpyruvate + H2O [RHEA:10164]
Step 5 of 5: pyruvate kinase (EC 2.7.1.40). Genes: EGW08_021115 (A0A433SPH1), EGW08_019919 (A0A433SST9), EGW08_013719 (A0A433TA93)
  pyruvate + ATP = phosphoenolpyruvate + ADP + H(+) [RHEA:18157]

Not placed at a step:
Other members. Genes: EGW08_009594 (A0A3S0ZMQ3), EGW08_008493 (A0A3S1BLP4), EGW08_023161 (A0A433SJ58), EGW08_022659 (A0A433SKK0), EGW08_009595 (A0A433TM43)

Pathway: glycolysis (carbohydrate degradation) in Elysia chlorotica.
